NAD(+) biosynthesis in Sulfitobacter mediterraneus

Class: Cofactor biosynthesis. Proteins placed by automatic annotation (unreviewed entries).

Sub-pathway: nicotinate D-ribonucleotide from nicotinate
Step 1 of 1: nicotinate phosphoribosyltransferase (EC 6.3.4.21). Genes: pncB (PM02_07005, A0A061SPC1)
  5-phospho-alpha-D-ribose 1-diphosphate + nicotinate + ATP + H2O = nicotinate beta-D-ribonucleotide + ADP + phosphate + diphosphate [RHEA:36163]

Sub-pathway: deamido-NAD(+) from nicotinate D-ribonucleotide
Step 1 of 1: nicotinate-nucleotide adenylyltransferase (EC 2.7.7.18). Genes: nadD (PM02_04520, A0A061SWN7)
  nicotinate beta-D-ribonucleotide + ATP + H(+) = deamido-NAD(+) + diphosphate [RHEA:22860]

Sub-pathway: NAD(+) from deamido-NAD(+) (L-Gln route)
Step 1 of 1: NAD(+) synthase (glutamine-hydrolyzing) (EC 6.3.5.1). Genes: nadE (PM02_04355, A0A061SWA3)
  deamido-NAD(+) + L-glutamine + ATP + H2O = L-glutamate + AMP + diphosphate + NAD(+) + H(+) [RHEA:24384]

Sub-pathway: quinolinate from L-kynurenine
Step 2 of 3: kynureninase (EC 3.7.1.3). Genes: kynU (PM02_09675, A0A061SUY6)
  3-hydroxy-L-kynurenine + H2O = 3-hydroxyanthranilate + L-alanine + H(+) [RHEA:25143]
  L-kynurenine + H2O = anthranilate + L-alanine + H(+) [RHEA:16813]
